salvigenin biosynthesis

Organism: Daucus carota subsp. Sativus
Source: CarrotCyc enzyme list, placed on PMN pathways by enzyme name (computationally predicted pathway/genome database)

Identifier: PWY-7325
Pathway class: Flavone Biosynthesis
Linked pathways: naringenin -> flavonoid biosynthesis
Evidence in the reference record: computational

Summary (from the reference record of this pathway):
Salvigenin is a flavonoid found in sweet basil (Ocimum basilicum) and numerous other plant species [PMID 20804824, 21893325, 22923679]. Flavonoids are found throughout the plant kingdom where they play diverse and important physiological roles [PMID 21880658]. Many of these structurally diverse compounds also have an impact on human health and the enzymes involved in their production are attractive candidates for metabolic engineering [PMID 21732240]. Notably, salvigenin has neuroprotective effects, likely due to its antioxidant activity [PMID 22899171]. Flavone metabolism in basil appears to occur in complex manner. While apigenin appears to be a general precursor of this pathway multiple routes with varying orders of hydroxylation and methylation seem to be involved in the production of salvigenin [PMID 23184958]. A similar pattern is found in the downstream nevadensin biosynthesis pathway [PMID 23747095]. Both of these pathways take place in the peltate trichomes on basil leaves [PMID 23184958]. The pathway has been delineated based on the experimental approach of integrating biochemical, metabolic and transcript data which provide insights into substrate preferences for the various O-methyltransferases and metabolite fluxes within the metabolic network of salvigenin biosynthesis. The occurrence and availability of accumulating intermediates (genkwanin, apigenin-7,4'-dimethyl ether, ladanein, cirsimaritin and salvigenin) and key compounds such as apigenin and scutellarein 7-methyl ether obtained from metabolite profiles in connection with substrate affinities of 7-O (FOMT1+2), 6-O (FOMT4+6), and 4'-O-methyltransferases (FOMT3+5) directs the order of the metabolite decoration with methyl and hydroxyl groups in this pathway and indicates the most favorable biosynthetic route [PMID 22923679].

Reactions in order:
1. (2S)-naringenin + dioxygen + NADPH => apigenin + NADP+ + 2 H2O (EC 1.14.13; RXN-7650)
   enzyme: flavone synthase, encoded by DCAR_009487
2. S-adenosyl-L-methionine + apigenin => S-adenosyl-L-homocysteine + genkwanin (EC 2.1.1; RXN-14661)
   no enzyme is linked to this step in the database
3. genkwanin + dioxygen + NADPH + H+ => scutellarein 7-methyl ether + H2O + NADP+ (EC 1.14.13; RXN-14748)
   enzyme: genkwanin 6-hydroxylase, encoded by DCAR_001609
4. S-adenosyl-L-methionine + scutellarein 7-methyl ether => cirsimaritin + S-adenosyl-L-homocysteine + H+ (EC 2.1.1; RXN-15528)
   no enzyme is linked to this step in the database
5. S-adenosyl-L-methionine + cirsimaritin => salvigenin + S-adenosyl-L-homocysteine + H+ (EC 2.1.1; RXN-15530)
   no enzyme is linked to this step in the database
6. S-adenosyl-L-methionine + scutellarein 7-methyl ether => ladanein + S-adenosyl-L-homocysteine + H+ (EC 2.1.1; RXN-15529)
   no enzyme is linked to this step in the database
   follows step 3
7. S-adenosyl-L-methionine + genkwanin => H+ + apigenin-7,4'-dimethyl ether + S-adenosyl-L-homocysteine (EC 2.1.1; RXN-14750)
   no enzyme is linked to this step in the database
   follows step 2
8. apigenin-7,4'-dimethyl ether + dioxygen + NADPH + H+ => ladanein + H2O + NADP+ (EC 1.14.13; RXN-14751)
   enzyme: apigenin-7,4'-dimethyl ether 6-hydroxylase, encoded by DCAR_001609
9. S-adenosyl-L-methionine + ladanein => H+ + salvigenin + S-adenosyl-L-homocysteine (EC 2.1.1; RXN-14752)
   no enzyme is linked to this step in the database
   follows step 6, 7

Genes (2): DCAR_009487, DCAR_001609
